Transport reactions in Homo sapiens (part 32 of 33)
Subsystem of ecHumanGEM (ecModels, model), a genome-scale metabolic model of Homo sapiens. It holds 8134 reactions and 608 genes.

- 2.1368e-06 prot_O43520 [cytosol] + pmet_PCHOLN264_HSABCt [cytosol] → ADP [cytosol] + H+ [cytosol] + Pi [cytosol] + 1-Lignocericylglycerophosphocholine (24:0), Lysopc A C24 [extracellular]. Transport of 1-Lignocericylglycerophosphocholine (24:0), Lysopc A C24 (No2), encoded by ATP8B1.
- 2.1368e-06 prot_P98198 [cytosol] + pmet_PCHOLN264_HSABCt [cytosol] → ADP [cytosol] + H+ [cytosol] + Pi [cytosol] + 1-Lignocericylglycerophosphocholine (24:0), Lysopc A C24 [extracellular]. Transport of 1-Lignocericylglycerophosphocholine (24:0), Lysopc A C24 (No3), encoded by ATP8B2.
- 2.1368e-06 prot_O95477 [cytosol] + pmet_PCHOLN264_HSABCt [cytosol] → ADP [cytosol] + H+ [cytosol] + Pi [cytosol] + 1-Lignocericylglycerophosphocholine (24:0), Lysopc A C24 [extracellular]. Transport of 1-Lignocericylglycerophosphocholine (24:0), Lysopc A C24 (No4), encoded by ABCA1.
- 2.1368e-06 prot_O60312 [cytosol] + pmet_PCHOLN264_HSABCt [cytosol] → ADP [cytosol] + H+ [cytosol] + Pi [cytosol] + 1-Lignocericylglycerophosphocholine (24:0), Lysopc A C24 [extracellular]. Transport of 1-Lignocericylglycerophosphocholine (24:0), Lysopc A C24 (No5), encoded by ATP10A.
- 1-Oleoylglycerophosphocholine (Delta 9) [extracellular] → 1-Oleoylglycerophosphocholine (Delta 9) [cytosol]. Transport of 1-Oleoylglycerophosphocholine (Delta 9), Vescicular (EC 3.6.3.44, 3.6.3.1), no gene assigned.
- ATP + H2O + 1-Oleoylglycerophosphocholine (Delta 9) → pmet_PCHOLOLE_HSABCt in the cytosol. Transport of 1-Oleoylglycerophosphocholine (Delta 9) (arm), encoded by ABCB4 or ATP8B1 or ATP8B2 or ABCA1 or ATP10A.
- 9.4162e-05 prot_P21439 [cytosol] + pmet_PCHOLOLE_HSABCt [cytosol] → ADP [cytosol] + H+ [cytosol] + Pi [cytosol] + 1-Oleoylglycerophosphocholine (Delta 9) [extracellular]. Transport of 1-Oleoylglycerophosphocholine (Delta 9) (No1), encoded by ABCB4.
- 2.1368e-06 prot_O43520 [cytosol] + pmet_PCHOLOLE_HSABCt [cytosol] → ADP [cytosol] + H+ [cytosol] + Pi [cytosol] + 1-Oleoylglycerophosphocholine (Delta 9) [extracellular]. Transport of 1-Oleoylglycerophosphocholine (Delta 9) (No2), encoded by ATP8B1.
- 2.1368e-06 prot_P98198 [cytosol] + pmet_PCHOLOLE_HSABCt [cytosol] → ADP [cytosol] + H+ [cytosol] + Pi [cytosol] + 1-Oleoylglycerophosphocholine (Delta 9) [extracellular]. Transport of 1-Oleoylglycerophosphocholine (Delta 9) (No3), encoded by ATP8B2.
- 2.1368e-06 prot_O95477 [cytosol] + pmet_PCHOLOLE_HSABCt [cytosol] → ADP [cytosol] + H+ [cytosol] + Pi [cytosol] + 1-Oleoylglycerophosphocholine (Delta 9) [extracellular]. Transport of 1-Oleoylglycerophosphocholine (Delta 9) (No4), encoded by ABCA1.
- 2.1368e-06 prot_O60312 [cytosol] + pmet_PCHOLOLE_HSABCt [cytosol] → ADP [cytosol] + H+ [cytosol] + Pi [cytosol] + 1-Oleoylglycerophosphocholine (Delta 9) [extracellular]. Transport of 1-Oleoylglycerophosphocholine (Delta 9) (No5), encoded by ATP10A.
- 1-Palmitoylglycerophosphocholine [extracellular] → 1-Palmitoylglycerophosphocholine [cytosol]. Transport of 1-Palmitoylglycerophosphocholine, Vescicular (EC 3.6.3.44, 3.6.3.1), no gene assigned.
- ATP + H2O + 1-Palmitoylglycerophosphocholine → pmet_PEPALM_HSASBCt in the cytosol. Transport of 1-Palmitoylglycerophosphocholine (arm), encoded by ABCB4 or ATP8B1 or ATP8B2 or ABCA1 or ATP10A.
- 9.4162e-05 prot_P21439 [cytosol] + pmet_PEPALM_HSASBCt [cytosol] → ADP [cytosol] + H+ [cytosol] + Pi [cytosol] + 1-Palmitoylglycerophosphocholine [extracellular]. Transport of 1-Palmitoylglycerophosphocholine (No1), encoded by ABCB4.
- 2.1368e-06 prot_O43520 [cytosol] + pmet_PEPALM_HSASBCt [cytosol] → ADP [cytosol] + H+ [cytosol] + Pi [cytosol] + 1-Palmitoylglycerophosphocholine [extracellular]. Transport of 1-Palmitoylglycerophosphocholine (No2), encoded by ATP8B1.
- 2.1368e-06 prot_P98198 [cytosol] + pmet_PEPALM_HSASBCt [cytosol] → ADP [cytosol] + H+ [cytosol] + Pi [cytosol] + 1-Palmitoylglycerophosphocholine [extracellular]. Transport of 1-Palmitoylglycerophosphocholine (No3), encoded by ATP8B2.
- 2.1368e-06 prot_O95477 [cytosol] + pmet_PEPALM_HSASBCt [cytosol] → ADP [cytosol] + H+ [cytosol] + Pi [cytosol] + 1-Palmitoylglycerophosphocholine [extracellular]. Transport of 1-Palmitoylglycerophosphocholine (No4), encoded by ABCA1.
- 2.1368e-06 prot_O60312 [cytosol] + pmet_PEPALM_HSASBCt [cytosol] → ADP [cytosol] + H+ [cytosol] + Pi [cytosol] + 1-Palmitoylglycerophosphocholine [extracellular]. Transport of 1-Palmitoylglycerophosphocholine (No5), encoded by ATP10A.
- 1-Palmitoleoylglycerophosphocholine (Delta 9) [extracellular] → 1-Palmitoleoylglycerophosphocholine (Delta 9) [cytosol]. Transport of 1-Palmitoleoylglycerophosphocholine (Delta 9), Vescicular (EC 3.6.3.44, 3.6.3.1), no gene assigned.
- ATP + H2O + 1-Palmitoleoylglycerophosphocholine (Delta 9) → pmet_PCHOLPALME-HSABCt in the cytosol. Transport of 1-Palmitoleoylglycerophosphocholine (Delta 9) (arm), encoded by ABCB4 or ATP8B1 or ATP8B2 or ABCA1 or ATP10A.
- 9.4162e-05 prot_P21439 [cytosol] + pmet_PCHOLPALME-HSABCt [cytosol] → ADP [cytosol] + H+ [cytosol] + Pi [cytosol] + 1-Palmitoleoylglycerophosphocholine (Delta 9) [extracellular]. Transport of 1-Palmitoleoylglycerophosphocholine (Delta 9) (No1), encoded by ABCB4.
- 2.1368e-06 prot_O43520 [cytosol] + pmet_PCHOLPALME-HSABCt [cytosol] → ADP [cytosol] + H+ [cytosol] + Pi [cytosol] + 1-Palmitoleoylglycerophosphocholine (Delta 9) [extracellular]. Transport of 1-Palmitoleoylglycerophosphocholine (Delta 9) (No2), encoded by ATP8B1.
- 2.1368e-06 prot_P98198 [cytosol] + pmet_PCHOLPALME-HSABCt [cytosol] → ADP [cytosol] + H+ [cytosol] + Pi [cytosol] + 1-Palmitoleoylglycerophosphocholine (Delta 9) [extracellular]. Transport of 1-Palmitoleoylglycerophosphocholine (Delta 9) (No3), encoded by ATP8B2.
- 2.1368e-06 prot_O95477 [cytosol] + pmet_PCHOLPALME-HSABCt [cytosol] → ADP [cytosol] + H+ [cytosol] + Pi [cytosol] + 1-Palmitoleoylglycerophosphocholine (Delta 9) [extracellular]. Transport of 1-Palmitoleoylglycerophosphocholine (Delta 9) (No4), encoded by ABCA1.
- 2.1368e-06 prot_O60312 [cytosol] + pmet_PCHOLPALME-HSABCt [cytosol] → ADP [cytosol] + H+ [cytosol] + Pi [cytosol] + 1-Palmitoleoylglycerophosphocholine (Delta 9) [extracellular]. Transport of 1-Palmitoleoylglycerophosphocholine (Delta 9) (No5), encoded by ATP10A.
- 1-Stearoylglycerophosphocholine [extracellular] → 1-Stearoylglycerophosphocholine [cytosol]. Transport of 1-Stearoylglycerophosphocholine, Vescicular (EC 3.6.3.44, 3.6.3.1), no gene assigned.
- ATP + H2O + 1-Stearoylglycerophosphocholine → pmet_PCHOLSTE_HSABCt in the cytosol. Transport of 1-Stearoylglycerophosphocholine (arm), encoded by ABCB4 or ATP8B1 or ATP8B2 or ABCA1 or ATP10A.
- 9.4162e-05 prot_P21439 [cytosol] + pmet_PCHOLSTE_HSABCt [cytosol] → ADP [cytosol] + H+ [cytosol] + Pi [cytosol] + 1-Stearoylglycerophosphocholine [extracellular]. Transport of 1-Stearoylglycerophosphocholine (No1), encoded by ABCB4.
- 2.1368e-06 prot_O43520 [cytosol] + pmet_PCHOLSTE_HSABCt [cytosol] → ADP [cytosol] + H+ [cytosol] + Pi [cytosol] + 1-Stearoylglycerophosphocholine [extracellular]. Transport of 1-Stearoylglycerophosphocholine (No2), encoded by ATP8B1.
- 2.1368e-06 prot_P98198 [cytosol] + pmet_PCHOLSTE_HSABCt [cytosol] → ADP [cytosol] + H+ [cytosol] + Pi [cytosol] + 1-Stearoylglycerophosphocholine [extracellular]. Transport of 1-Stearoylglycerophosphocholine (No3), encoded by ATP8B2.
- 2.1368e-06 prot_O95477 [cytosol] + pmet_PCHOLSTE_HSABCt [cytosol] → ADP [cytosol] + H+ [cytosol] + Pi [cytosol] + 1-Stearoylglycerophosphocholine [extracellular]. Transport of 1-Stearoylglycerophosphocholine (No4), encoded by ABCA1.
- 2.1368e-06 prot_O60312 [cytosol] + pmet_PCHOLSTE_HSABCt [cytosol] → ADP [cytosol] + H+ [cytosol] + Pi [cytosol] + 1-Stearoylglycerophosphocholine [extracellular]. Transport of 1-Stearoylglycerophosphocholine (No5), encoded by ATP10A.
- 1-Didecanoylglycerophosphoethanolamine (C12:0 Pe) [extracellular] → 1-Didecanoylglycerophosphoethanolamine (C12:0 Pe) [cytosol]. Transport of 1-Didecanoylglycerophosphoethanolamine (C12:0 Pe), Vescicular (EC 3.6.3.44, 3.6.3.1), no gene assigned.
- ATP + H2O + 1-Didecanoylglycerophosphoethanolamine (C12:0 Pe) → pmet_PE12_HSABCt in the cytosol. Transport of 1-Didecanoylglycerophosphoethanolamine (C12:0 Pe) (arm), encoded by ATP11A or ATP11C.
- pmet_PE12_HSABCt [cytosol] + 2.1368e-06 prot_P98196 [cytosol] → ADP [cytosol] + H+ [cytosol] + Pi [cytosol] + 1-Didecanoylglycerophosphoethanolamine (C12:0 Pe) [extracellular]. Transport of 1-Didecanoylglycerophosphoethanolamine (C12:0 Pe) (No1), encoded by ATP11A.
- pmet_PE12_HSABCt [cytosol] + 2.1368e-06 prot_Q8NB49 [cytosol] → ADP [cytosol] + H+ [cytosol] + Pi [cytosol] + 1-Didecanoylglycerophosphoethanolamine (C12:0 Pe) [extracellular]. Transport of 1-Didecanoylglycerophosphoethanolamine (C12:0 Pe) (No2), encoded by ATP11C.
- 1-Tridecanoylglycerophosphoethanolamine (C13:0 Pe) [extracellular] → 1-Tridecanoylglycerophosphoethanolamine (C13:0 Pe) [cytosol]. Transport of 1-Tridecanoylglycerophosphoethanolamine (C13:0 Pe), Vescicular (EC 3.6.3.44, 3.6.3.1), no gene assigned.
- ATP + H2O + 1-Tridecanoylglycerophosphoethanolamine (C13:0 Pe) → pmet_Pe13_HSABCt in the cytosol. Transport of 1-Tridecanoylglycerophosphoethanolamine (C13:0 Pe) (arm), encoded by ATP11A or ATP11C.
- 2.1368e-06 prot_P98196 [cytosol] + pmet_Pe13_HSABCt [cytosol] → ADP [cytosol] + H+ [cytosol] + Pi [cytosol] + 1-Tridecanoylglycerophosphoethanolamine (C13:0 Pe) [extracellular]. Transport of 1-Tridecanoylglycerophosphoethanolamine (C13:0 Pe) (No1), encoded by ATP11A.
- 2.1368e-06 prot_Q8NB49 [cytosol] + pmet_Pe13_HSABCt [cytosol] → ADP [cytosol] + H+ [cytosol] + Pi [cytosol] + 1-Tridecanoylglycerophosphoethanolamine (C13:0 Pe) [extracellular]. Transport of 1-Tridecanoylglycerophosphoethanolamine (C13:0 Pe) (No2), encoded by ATP11C.
- 1-Myristoylglycerophosphoethanolamine (C14:0 Pe) [extracellular] → 1-Myristoylglycerophosphoethanolamine (C14:0 Pe) [cytosol]. Transport of 1-Myristoylglycerophosphoethanolamine (C14:0 Pe), Vescicular (EC 3.6.3.44, 3.6.3.1), no gene assigned.
- ATP + H2O + 1-Myristoylglycerophosphoethanolamine (C14:0 Pe) → pmet_PE14_HSABCt in the cytosol. Transport of 1-Myristoylglycerophosphoethanolamine (C14:0 Pe) (arm), encoded by ATP11A or ATP11C.
- 2.1368e-06 prot_P98196 [cytosol] + pmet_PE14_HSABCt [cytosol] → ADP [cytosol] + H+ [cytosol] + Pi [cytosol] + 1-Myristoylglycerophosphoethanolamine (C14:0 Pe) [extracellular]. Transport of 1-Myristoylglycerophosphoethanolamine (C14:0 Pe) (No1), encoded by ATP11A.
- 2.1368e-06 prot_Q8NB49 [cytosol] + pmet_PE14_HSABCt [cytosol] → ADP [cytosol] + H+ [cytosol] + Pi [cytosol] + 1-Myristoylglycerophosphoethanolamine (C14:0 Pe) [extracellular]. Transport of 1-Myristoylglycerophosphoethanolamine (C14:0 Pe) (No2), encoded by ATP11C.
- 1-Pentadecanoylglycerophosphoethanolamine (C15:0 Pe) [extracellular] → 1-Pentadecanoylglycerophosphoethanolamine (C15:0 Pe) [cytosol]. Transport of 1-Pentadecanoylglycerophosphoethanolamine (C15:0 Pe), Vescicular (EC 3.6.3.44, 3.6.3.1), no gene assigned.
- ATP + H2O + 1-Pentadecanoylglycerophosphoethanolamine (C15:0 Pe) → pmet_PE15_HSABCt in the cytosol. Transport of 1-Pentadecanoylglycerophosphoethanolamine (C15:0 Pe) (arm), encoded by ATP11A or ATP11C.
- 2.1368e-06 prot_P98196 [cytosol] + pmet_PE15_HSABCt [cytosol] → ADP [cytosol] + H+ [cytosol] + Pi [cytosol] + 1-Pentadecanoylglycerophosphoethanolamine (C15:0 Pe) [extracellular]. Transport of 1-Pentadecanoylglycerophosphoethanolamine (C15:0 Pe) (No1), encoded by ATP11A.
- 2.1368e-06 prot_Q8NB49 [cytosol] + pmet_PE15_HSABCt [cytosol] → ADP [cytosol] + H+ [cytosol] + Pi [cytosol] + 1-Pentadecanoylglycerophosphoethanolamine (C15:0 Pe) [extracellular]. Transport of 1-Pentadecanoylglycerophosphoethanolamine (C15:0 Pe) (No2), encoded by ATP11C.
- 1-Hexadecenoylglycerophosphoethanolamine (C16:1 Pe, Delta 9) [extracellular] → 1-Hexadecenoylglycerophosphoethanolamine (C16:1 Pe, Delta 9) [cytosol]. Transport of 1-Hexadecenoylglycerophosphoethanolamine (C16:1 Pe, Delta 9), Vescicular (EC 3.6.3.44, 3.6.3.1), no gene assigned.
- ATP + H2O + 1-Hexadecenoylglycerophosphoethanolamine (C16:1 Pe, Delta 9) → pmet_PE161_HSABCt in the cytosol. Transport of 1-Hexadecenoylglycerophosphoethanolamine (C16:1 Pe, Delta 9) (arm), encoded by ATP11A or ATP11C.
- 2.1368e-06 prot_P98196 [cytosol] + pmet_PE161_HSABCt [cytosol] → ADP [cytosol] + H+ [cytosol] + Pi [cytosol] + 1-Hexadecenoylglycerophosphoethanolamine (C16:1 Pe, Delta 9) [extracellular]. Transport of 1-Hexadecenoylglycerophosphoethanolamine (C16:1 Pe, Delta 9) (No1), encoded by ATP11A.
- 2.1368e-06 prot_Q8NB49 [cytosol] + pmet_PE161_HSABCt [cytosol] → ADP [cytosol] + H+ [cytosol] + Pi [cytosol] + 1-Hexadecenoylglycerophosphoethanolamine (C16:1 Pe, Delta 9) [extracellular]. Transport of 1-Hexadecenoylglycerophosphoethanolamine (C16:1 Pe, Delta 9) (No2), encoded by ATP11C.
- 1-Heptadecanoylglycerophosphoethanolamine (C17:0 Pe) [extracellular] → 1-Heptadecanoylglycerophosphoethanolamine (C17:0 Pe) [cytosol]. Transport of 1-Heptadecanoylglycerophosphoethanolamine (C17:0 Pe), Vescicular (EC 3.6.3.44, 3.6.3.1), no gene assigned.
- ATP + H2O + 1-Heptadecanoylglycerophosphoethanolamine (C17:0 Pe) → pmet_PE17_HSABCt in the cytosol. Transport of 1-Heptadecanoylglycerophosphoethanolamine (C17:0 Pe) (arm), encoded by ATP11A or ATP11C.
- 2.1368e-06 prot_P98196 [cytosol] + pmet_PE17_HSABCt [cytosol] → ADP [cytosol] + H+ [cytosol] + Pi [cytosol] + 1-Heptadecanoylglycerophosphoethanolamine (C17:0 Pe) [extracellular]. Transport of 1-Heptadecanoylglycerophosphoethanolamine (C17:0 Pe) (No1), encoded by ATP11A.
- 2.1368e-06 prot_Q8NB49 [cytosol] + pmet_PE17_HSABCt [cytosol] → ADP [cytosol] + H+ [cytosol] + Pi [cytosol] + 1-Heptadecanoylglycerophosphoethanolamine (C17:0 Pe) [extracellular]. Transport of 1-Heptadecanoylglycerophosphoethanolamine (C17:0 Pe) (No2), encoded by ATP11C.
- 1-Eicosatrienoylglycerophosphoethanolamine (Delta 11, 14, 17), Lpe (20:3) [extracellular] → 1-Eicosatrienoylglycerophosphoethanolamine (Delta 11, 14, 17), Lpe (20:3) [cytosol]. 1-Eicosatrienoylglycerophosphoethanolamine (Delta 11, 14, 17), Lpe (20:3), Vescicular (EC 3.6.3.44, 3.6.3.1), no gene assigned.
- ATP + H2O + 1-Eicosatrienoylglycerophosphoethanolamine (Delta 11, 14, 17), Lpe (20:3) → pmet_PE203_HSABCt in the cytosol. 1-Eicosatrienoylglycerophosphoethanolamine (Delta 11, 14, 17), Lpe (20:3) (arm), encoded by ATP11A or ATP11C.
- 2.1368e-06 prot_P98196 [cytosol] + pmet_PE203_HSABCt [cytosol] → ADP [cytosol] + H+ [cytosol] + Pi [cytosol] + 1-Eicosatrienoylglycerophosphoethanolamine (Delta 11, 14, 17), Lpe (20:3) [extracellular]. 1-Eicosatrienoylglycerophosphoethanolamine (Delta 11, 14, 17), Lpe (20:3) (No1), encoded by ATP11A.
- 2.1368e-06 prot_Q8NB49 [cytosol] + pmet_PE203_HSABCt [cytosol] → ADP [cytosol] + H+ [cytosol] + Pi [cytosol] + 1-Eicosatrienoylglycerophosphoethanolamine (Delta 11, 14, 17), Lpe (20:3) [extracellular]. 1-Eicosatrienoylglycerophosphoethanolamine (Delta 11, 14, 17), Lpe (20:3) (No2), encoded by ATP11C.
- 1-Docosahexenoylglyceroethanolamine (Delta 4, 7, 10, 13, 16, 19), Lpe (22:6) [extracellular] → 1-Docosahexenoylglyceroethanolamine (Delta 4, 7, 10, 13, 16, 19), Lpe (22:6) [cytosol]. Transport of 1-Docosahexenoylglyceroethanolamine (Delta 4, 7, 10, 13, 16, 19), Lpe (22:6), Vescicular (EC 3.6.3.44, 3.6.3.1), no gene assigned.
- ATP + H2O + 1-Docosahexenoylglyceroethanolamine (Delta 4, 7, 10, 13, 16, 19), Lpe (22:6) → pmet_PE226_HSABCt in the cytosol. Transport of 1-Docosahexenoylglyceroethanolamine (Delta 4, 7, 10, 13, 16, 19), Lpe (22:6) (arm), encoded by ATP11A or ATP11C.
- 2.1368e-06 prot_P98196 [cytosol] + pmet_PE226_HSABCt [cytosol] → ADP [cytosol] + H+ [cytosol] + Pi [cytosol] + 1-Docosahexenoylglyceroethanolamine (Delta 4, 7, 10, 13, 16, 19), Lpe (22:6) [extracellular]. Transport of 1-Docosahexenoylglyceroethanolamine (Delta 4, 7, 10, 13, 16, 19), Lpe (22:6) (No1), encoded by ATP11A.
- 2.1368e-06 prot_Q8NB49 [cytosol] + pmet_PE226_HSABCt [cytosol] → ADP [cytosol] + H+ [cytosol] + Pi [cytosol] + 1-Docosahexenoylglyceroethanolamine (Delta 4, 7, 10, 13, 16, 19), Lpe (22:6) [extracellular]. Transport of 1-Docosahexenoylglyceroethanolamine (Delta 4, 7, 10, 13, 16, 19), Lpe (22:6) (No2), encoded by ATP11C.
- 2-Linoleoylglycerophosphoethanolamine [extracellular] → 2-Linoleoylglycerophosphoethanolamine [cytosol]. Transport of 2-Linoleoylglycerophosphoethanolamine, Vescicular (EC 3.6.3.44, 3.6.3.1), no gene assigned.
- ATP + H2O + 2-Linoleoylglycerophosphoethanolamine → pmet_PE2LINL_HSABCt in the cytosol. Transport of 2-Linoleoylglycerophosphoethanolamine (arm), encoded by ATP11A or ATP11C.
- 2.1368e-06 prot_P98196 [cytosol] + pmet_PE2LINL_HSABCt [cytosol] → ADP [cytosol] + H+ [cytosol] + Pi [cytosol] + 2-Linoleoylglycerophosphoethanolamine [extracellular]. Transport of 2-Linoleoylglycerophosphoethanolamine (No1), encoded by ATP11A.
- 2.1368e-06 prot_Q8NB49 [cytosol] + pmet_PE2LINL_HSABCt [cytosol] → ADP [cytosol] + H+ [cytosol] + Pi [cytosol] + 2-Linoleoylglycerophosphoethanolamine [extracellular]. Transport of 2-Linoleoylglycerophosphoethanolamine (No2), encoded by ATP11C.
- 1-Arachidonoyl-Sn-Glycero-3-Phosphoethanolamine [extracellular] → 1-Arachidonoyl-Sn-Glycero-3-Phosphoethanolamine [cytosol]. Transport of 1-Arachidonoyl-Sn-Glycero-3-Phosphoethanolamine, Vescicular (EC 3.6.3.44, 3.6.3.1), no gene assigned.
- ATP + H2O + 1-Arachidonoyl-Sn-Glycero-3-Phosphoethanolamine → pmet_PEAR_HSABCt in the cytosol. Transport of 1-Arachidonoyl-Sn-Glycero-3-Phosphoethanolamine (arm), encoded by ATP11A or ATP11C.
- 2.1368e-06 prot_P98196 [cytosol] + pmet_PEAR_HSABCt [cytosol] → ADP [cytosol] + H+ [cytosol] + Pi [cytosol] + 1-Arachidonoyl-Sn-Glycero-3-Phosphoethanolamine [extracellular]. Transport of 1-Arachidonoyl-Sn-Glycero-3-Phosphoethanolamine (No1), encoded by ATP11A.
- 2.1368e-06 prot_Q8NB49 [cytosol] + pmet_PEAR_HSABCt [cytosol] → ADP [cytosol] + H+ [cytosol] + Pi [cytosol] + 1-Arachidonoyl-Sn-Glycero-3-Phosphoethanolamine [extracellular]. Transport of 1-Arachidonoyl-Sn-Glycero-3-Phosphoethanolamine (No2), encoded by ATP11C.
- 1-Dihomo-Linolenoylglycerophosphoethanolamine (20:3, Delta 8, 11, 14) [extracellular] → 1-Dihomo-Linolenoylglycerophosphoethanolamine (20:3, Delta 8, 11, 14) [cytosol]. Transport of 1-Dihomo-Linolenoylglycerophosphoethanolamine (20:3, Delta 8, 11, 14), Vescicular (EC 3.6.3.44, 3.6.3.1), no gene assigned.
- ATP + H2O + 1-Dihomo-Linolenoylglycerophosphoethanolamine (20:3, Delta 8, 11, 14) → pmet_PEDH203_HSABCt in the cytosol. Transport of 1-Dihomo-Linolenoylglycerophosphoethanolamine (20:3, Delta 8, 11, 14) (arm), encoded by ATP11A or ATP11C.
- 2.1368e-06 prot_P98196 [cytosol] + pmet_PEDH203_HSABCt [cytosol] → ADP [cytosol] + H+ [cytosol] + Pi [cytosol] + 1-Dihomo-Linolenoylglycerophosphoethanolamine (20:3, Delta 8, 11, 14) [extracellular]. Transport of 1-Dihomo-Linolenoylglycerophosphoethanolamine (20:3, Delta 8, 11, 14) (No1), encoded by ATP11A.
- 2.1368e-06 prot_Q8NB49 [cytosol] + pmet_PEDH203_HSABCt [cytosol] → ADP [cytosol] + H+ [cytosol] + Pi [cytosol] + 1-Dihomo-Linolenoylglycerophosphoethanolamine (20:3, Delta 8, 11, 14) [extracellular]. Transport of 1-Dihomo-Linolenoylglycerophosphoethanolamine (20:3, Delta 8, 11, 14) (No2), encoded by ATP11C.
- 1-Linoleoylglycerophosphoethanolamine (Delta 9,12) [extracellular] → 1-Linoleoylglycerophosphoethanolamine (Delta 9,12) [cytosol]. Transport of 1-Linoleoylglycerophosphoethanolamine (Delta 9, 12), Vescicular (EC 3.6.3.44, 3.6.3.1), no gene assigned.
- ATP + H2O + 1-Linoleoylglycerophosphoethanolamine (Delta 9,12) → pmet_PELINL_HSABCt in the cytosol. Transport of 1-Linoleoylglycerophosphoethanolamine (Delta 9, 12) (arm), encoded by ATP11A or ATP11C.
- 2.1368e-06 prot_P98196 [cytosol] + pmet_PELINL_HSABCt [cytosol] → ADP [cytosol] + H+ [cytosol] + Pi [cytosol] + 1-Linoleoylglycerophosphoethanolamine (Delta 9,12) [extracellular]. Transport of 1-Linoleoylglycerophosphoethanolamine (Delta 9, 12) (No1), encoded by ATP11A.
- 2.1368e-06 prot_Q8NB49 [cytosol] + pmet_PELINL_HSABCt [cytosol] → ADP [cytosol] + H+ [cytosol] + Pi [cytosol] + 1-Linoleoylglycerophosphoethanolamine (Delta 9,12) [extracellular]. Transport of 1-Linoleoylglycerophosphoethanolamine (Delta 9, 12) (No2), encoded by ATP11C.
- 1-Oleoylglycerophosphoethanolamine (Delta 9) [extracellular] → 1-Oleoylglycerophosphoethanolamine (Delta 9) [cytosol]. Transport of 1-Oleoylglycerophosphoethanolamine (Delta 9), Vescicular (EC 3.6.3.1), no gene assigned.
- ATP + H2O + 1-Oleoylglycerophosphoethanolamine (Delta 9) → pmet_PEOLE_HSABCt in the cytosol. Transport of 1-Oleoylglycerophosphoethanolamine (Delta 9) (arm), encoded by ATP11A or ATP11C.
- 2.1368e-06 prot_P98196 [cytosol] + pmet_PEOLE_HSABCt [cytosol] → ADP [cytosol] + H+ [cytosol] + Pi [cytosol] + 1-Oleoylglycerophosphoethanolamine (Delta 9) [extracellular]. Transport of 1-Oleoylglycerophosphoethanolamine (Delta 9) (No1), encoded by ATP11A.
- 2.1368e-06 prot_Q8NB49 [cytosol] + pmet_PEOLE_HSABCt [cytosol] → ADP [cytosol] + H+ [cytosol] + Pi [cytosol] + 1-Oleoylglycerophosphoethanolamine (Delta 9) [extracellular]. Transport of 1-Oleoylglycerophosphoethanolamine (Delta 9) (No2), encoded by ATP11C.
- 1-Palmitoylglycerophosphoethanolamine [extracellular] → 1-Palmitoylglycerophosphoethanolamine [cytosol]. Transport of 1-Palmitoylglycerophosphoethanolamine, Vescicular (EC 3.6.3.1), no gene assigned.
- ATP + H2O + 1-Palmitoylglycerophosphoethanolamine → pmet_PELPALM_HSABCt in the cytosol. Transport of 1-Palmitoylglycerophosphoethanolamine (arm), encoded by ATP11A or ATP11C.
- 2.1368e-06 prot_P98196 [cytosol] + pmet_PELPALM_HSABCt [cytosol] → ADP [cytosol] + H+ [cytosol] + Pi [cytosol] + 1-Palmitoylglycerophosphoethanolamine [extracellular]. Transport of 1-Palmitoylglycerophosphoethanolamine (No1), encoded by ATP11A.
- 2.1368e-06 prot_Q8NB49 [cytosol] + pmet_PELPALM_HSABCt [cytosol] → ADP [cytosol] + H+ [cytosol] + Pi [cytosol] + 1-Palmitoylglycerophosphoethanolamine [extracellular]. Transport of 1-Palmitoylglycerophosphoethanolamine (No2), encoded by ATP11C.
- 1-Stearoylglycerophosphoethanolamine [extracellular] → 1-Stearoylglycerophosphoethanolamine [cytosol]. Transport of 1-Stearoylglycerophosphoethanolamine, Vescicular (EC 3.6.3.1), no gene assigned.
- ATP + H2O + 1-Stearoylglycerophosphoethanolamine → pmet_PESTE_HSABCt in the cytosol. Transport of 1-Stearoylglycerophosphoethanolamine (arm), encoded by ATP11A or ATP11C.
- 2.1368e-06 prot_P98196 [cytosol] + pmet_PESTE_HSABCt [cytosol] → ADP [cytosol] + H+ [cytosol] + Pi [cytosol] + 1-Stearoylglycerophosphoethanolamine [extracellular]. Transport of 1-Stearoylglycerophosphoethanolamine (No1), encoded by ATP11A.
- 2.1368e-06 prot_Q8NB49 [cytosol] + pmet_PESTE_HSABCt [cytosol] → ADP [cytosol] + H+ [cytosol] + Pi [cytosol] + 1-Stearoylglycerophosphoethanolamine [extracellular]. Transport of 1-Stearoylglycerophosphoethanolamine (No2), encoded by ATP11C.
- 2-Hydroxy-Isocaproate [extracellular] → 2-Hydroxy-Isocaproate [cytosol]. Transport of 2-Hydroxy-Isocaproate, Extracellular, Uptake (EC 3.6.3.44), no gene assigned.
- 2-Hydroxy-Isocaproate [cytosol] → 2-Hydroxy-Isocaproate [extracellular]. Transport of 2-Hydroxy-Isocaproate, Extracellular, Secretion, no gene assigned.
- methylamine [cytosol] → methylamine [extracellular]. Facilitated Diffusion via Aquaporin into Extracellular Space (EC 3.6.3.44), encoded by AQP8.
- H+ [cytosol] + methylamine [extracellular] → H+ [extracellular] + methylamine [cytosol]. Transport via Proton Antiport (Ammonium Transporter Rh Type C Or Type B) into Extracellular Space, encoded by RHBG or RHCG.
- H+ [extracellular] + methylamine [cytosol] → H+ [cytosol] + methylamine [extracellular]. Transport via Proton Antiport (Ammonium Transporter Rh Type C Or Type B) into Extracellular Space (reversible), encoded by RHBG or RHCG.
- methylamine [extracellular] → methylamine [cytosol]. Facilitated Diffusion via Aquaporin into Extracellular Space (reversible) (EC 3.6.3.44), encoded by AQP8.
- D-glucarate [extracellular] → D-glucarate [cytosol]. Transport by Glut-5 Transporter into Extracellular Space, encoded by SLC2A5.
- D-glucarate [cytosol] → D-glucarate [extracellular]. Transport by Glut-5 Transporter into Extracellular Space (reversible), encoded by SLC2A5.
- 2-hydroxyphenylacetate [cytosol] + H+ [cytosol] → H+ [extracellular] + 2-hydroxyphenylacetate [extracellular]. 2-Hydroxyphenylacetate Proton Symport, Cytosol (EC 3.6.3.44), encoded by SLC16A1.
- H+ [extracellular] + 2-hydroxyphenylacetate [extracellular] → 2-hydroxyphenylacetate [cytosol] + H+ [cytosol]. 2-Hydroxyphenylacetate Proton Symport, Cytosol (reversible) (EC 3.6.3.44), encoded by SLC16A1.
- N8-acetylspermidine [cytosol] → N8-acetylspermidine [extracellular]. N (8)-Acetylspermidinium Transport, Cytosol, encoded by SLC22A1.
- N8-acetylspermidine [extracellular] → N8-acetylspermidine [cytosol]. N (8)-Acetylspermidinium Transport, Cytosol (reversible), encoded by SLC22A1.
- N-methylsalsolinol [cytosol] → N-methylsalsolinol [extracellular]. Facilitated Diffusion Through Uniport Oct2 into Extracellular Space, encoded by SLC22A2.
- N-methylsalsolinol [extracellular] → N-methylsalsolinol [cytosol]. Facilitated Diffusion Through Uniport Oct2 into Extracellular Space (reversible), encoded by SLC22A2.
- H+ [cytosol] + N-methylsalsolinol [cytosol] → H+ [extracellular] + N-methylsalsolinol [extracellular]. Transport by Pmat Transporter into Extracellular Space (EC 3.6.3.44), encoded by SLC29A4.
- H+ [extracellular] + N-methylsalsolinol [extracellular] → H+ [cytosol] + N-methylsalsolinol [cytosol]. Transport by Pmat Transporter into Extracellular Space (reversible) (EC 3.6.3.44), encoded by SLC29A4.
- salsolinol [cytosol] → salsolinol [extracellular]. Facilitated Diffusion Through Uniport Oct2 into Extracellular Space (EC 3.6.3.44), encoded by SLC22A2.
- salsolinol [extracellular] → salsolinol [cytosol]. Facilitated Diffusion Through Uniport Oct2 into Extracellular Space (reversible) (EC 3.6.3.44), encoded by SLC22A2.
- H+ [cytosol] + tyramine [cytosol] → H+ [extracellular] + tyramine [extracellular]. Tyraminium Proton Symport, Cytosol (EC 3.6.3.44), encoded by SLC29A4.
- H+ [extracellular] + tyramine [extracellular] → H+ [cytosol] + tyramine [cytosol]. Tyraminium Proton Symport, Cytosol (reversible) (EC 3.6.3.44), encoded by SLC29A4.
- tyramine [cytosol] → tyramine [extracellular]. Tyraminium Transport, Cytosol (EC 3.6.3.44), encoded by SLC22A2 or SLC22A3 or SLC22A1.
- tyramine [extracellular] → tyramine [cytosol]. Tyraminium Transport, Cytosol (reversible) (EC 3.6.3.44), encoded by SLC22A2 or SLC22A3 or SLC22A1.
- H+ [cytosol] + tryptamine [cytosol] → H+ [extracellular] + tryptamine [extracellular]. Tryptaminium Transport, Cytosol, encoded by SLC29A4.
- H+ [extracellular] + tryptamine [extracellular] → H+ [cytosol] + tryptamine [cytosol]. Tryptaminium Transport, Cytosol (reversible), encoded by SLC29A4.
- quinonoid dihydrobiopterin [extracellular] → quinonoid dihydrobiopterin [cytosol]. Transport by Ent1/Ent2 into Extracellular Space, encoded by SLC29A1 or SLC29A2.
- quinonoid dihydrobiopterin [cytosol] → quinonoid dihydrobiopterin [extracellular]. Transport by Ent1/Ent2 into Extracellular Space (reversible), encoded by SLC29A1 or SLC29A2.
- 1,3-diaminopropane [cytosol] → 1,3-diaminopropane [extracellular]. Facilitated Diffusion Through Uniport Octs Transporters into Extracellular Space, encoded by SLC22A2 or SLC22A3 or SLC22A1.
- 1,3-diaminopropane [extracellular] → 1,3-diaminopropane [cytosol]. Facilitated Diffusion Through Uniport Octs Transporters into Extracellular Space (reversible), encoded by SLC22A2 or SLC22A3 or SLC22A1.
- Na+ [extracellular] + hexadecenoylcarnitine(9) [extracellular] → hexadecenoylcarnitine(9) [cytosol] + Na+ [cytosol]. Uptake via Octn2 Transporter into Extracellular Space, encoded by SLC1A5 or SLC22A5.
- hexadecenoylcarnitine(9) [cytosol] → hexadecenoylcarnitine(9) [extracellular]. Passive Diffusion into Extracellular Space, no gene assigned.
- hexadecenoylcarnitine(9) [extracellular] → hexadecenoylcarnitine(9) [cytosol]. Passive Diffusion into Extracellular Space (reversible), no gene assigned.
- 3,4-dihydroxyphenylacetate [cytosol] → 3,4-dihydroxyphenylacetate [extracellular]. (3, 4-Dihydroxyphenyl)Acetate (Dopac) Transport, Cytosol, encoded by SLC22A8 or SLC22A6.
- 3,4-dihydroxyphenylacetate [extracellular] → 3,4-dihydroxyphenylacetate [cytosol]. (3, 4-Dihydroxyphenyl)Acetate (Dopac) Transport, Cytosol (reversible), encoded by SLC22A8 or SLC22A6.
- 3,4-dihydroxymandelate [cytosol] → 3,4-dihydroxymandelate [extracellular]. 3, 4-Dihydroxymandelate Transport, Cytosol, encoded by SLC22A8 or SLC22A6.
- 3,4-dihydroxymandelate [extracellular] → 3,4-dihydroxymandelate [cytosol]. 3, 4-Dihydroxymandelate Transport, Cytosol (reversible), encoded by SLC22A8 or SLC22A6.
- 5-methoxytryptophol [cytosol] → 5-methoxytryptophol [extracellular]. 5-Methoxytryptophol Transport, Cytosol, encoded by SLC22A8 or SLC22A6.
- 5-methoxytryptophol [extracellular] → 5-methoxytryptophol [cytosol]. 5-Methoxytryptophol Transport, Cytosol (reversible), encoded by SLC22A8 or SLC22A6.
- N-acetyl-L-cysteine [mitochondria] → N-acetyl-L-cysteine [cytosol]. Transport of N-Acetyl-L-Cysteine into Cytosol, no gene assigned.
- N-acetyl-L-cysteine [cytosol] → N-acetyl-L-cysteine [extracellular]. Transport of N-Acetyl-L-Cysteine into Extracellular Space, no gene assigned.
- N-acetyl-L-cysteine [extracellular] → N-acetyl-L-cysteine [cytosol]. Transport of N-Acetyl-L-Cysteine into Extracellular Space (reversible), no gene assigned.
- N-acetyl-L-cysteine [cytosol] → N-acetyl-L-cysteine [mitochondria]. Transport of N-Acetyl-L-Cysteine into Cytosol (reversible), no gene assigned.
- succinate semialdehyde [mitochondria] → succinate semialdehyde [cytosol]. Transport of Succinic Semialdehyde, Mitochondrial, no gene assigned.
- succinate semialdehyde [cytosol] → succinate semialdehyde [extracellular]. Transport of Succinic Semialdehyde, Extracellular Space (EC 3.1.2.2), no gene assigned.
- succinate semialdehyde [extracellular] → succinate semialdehyde [cytosol]. Transport of Succinic Semialdehyde, Extracellular Space (reversible) (EC 3.1.2.2), no gene assigned.
- succinate semialdehyde [cytosol] → succinate semialdehyde [mitochondria]. Transport of Succinic Semialdehyde, Mitochondrial (reversible), no gene assigned.
- ecgonine-methyl ester [endoplasmic reticulum] → ecgonine-methyl ester [cytosol]. Transport of Succinic Semialdehyde, Mitochondrial, no gene assigned.
- ecgonine-methyl ester [cytosol] → ecgonine-methyl ester [extracellular]. Transport of Succinic Semialdehyde, Extracellular Space, no gene assigned.
- ecgonine-methyl ester [extracellular] → ecgonine-methyl ester [cytosol]. Transport of Succinic Semialdehyde, Extracellular Space (reversible), no gene assigned.
- ecgonine-methyl ester [cytosol] → ecgonine-methyl ester [endoplasmic reticulum]. Transport of Succinic Semialdehyde, Mitochondrial (reversible), no gene assigned.
- 5-guanidino-2-oxopentanoate [peroxisome] → 5-guanidino-2-oxopentanoate [cytosol]. Transport of 5-Guanidino-2-Oxopentanoic Acid, Peroxisomal, no gene assigned.
- 5-guanidino-2-oxopentanoate [cytosol] → 5-guanidino-2-oxopentanoate [extracellular]. Transport of 5-Guanidino-2-Oxopentanoic Acid, Extracellular, no gene assigned.
- 5-guanidino-2-oxopentanoate [extracellular] → 5-guanidino-2-oxopentanoate [cytosol]. Transport of 5-Guanidino-2-Oxopentanoic Acid, Extracellular (reversible), no gene assigned.
- 5-guanidino-2-oxopentanoate [cytosol] → 5-guanidino-2-oxopentanoate [peroxisome]. Transport of 5-Guanidino-2-Oxopentanoic Acid, Peroxisomal (reversible), no gene assigned.
- 3-iodo-L-tyrosine [cytosol] + Na+ [extracellular] → Na+ [cytosol] + 3-iodo-L-tyrosine [extracellular]. Transport of 3-Iodo-L-Tyrosine, no gene assigned.
- Na+ [cytosol] + 3-iodo-L-tyrosine [extracellular] → 3-iodo-L-tyrosine [cytosol] + Na+ [extracellular]. Transport of 3-Iodo-L-Tyrosine (reversible), no gene assigned.
- 3,5-diiodo-L-tyrosine [cytosol] + Na+ [extracellular] → Na+ [cytosol] + 3,5-diiodo-L-tyrosine [extracellular]. Transport of 3, 5-Diiodo-L-Tyrosine, no gene assigned.
- Na+ [cytosol] + 3,5-diiodo-L-tyrosine [extracellular] → 3,5-diiodo-L-tyrosine [cytosol] + Na+ [extracellular]. Transport of 3, 5-Diiodo-L-Tyrosine (reversible), no gene assigned.
- 9-cis-retinoate [cytosol] → 9-cis-retinoate [extracellular]. Transport of 9-Cis-Retinoate, no gene assigned.
- 9-cis-retinoate [extracellular] → 9-cis-retinoate [cytosol]. Transport of 9-Cis-Retinoate (reversible), no gene assigned.
- 2,5-dihydroxybenzoate [cytosol] → 2,5-dihydroxybenzoate [extracellular]. 2, 5-Dihydroxybenzoate Diffusion, Cytosol, no gene assigned.
- 2,5-dihydroxybenzoate [extracellular] → 2,5-dihydroxybenzoate [cytosol]. 2, 5-Dihydroxybenzoate Diffusion, Cytosol (reversible), no gene assigned.
- formyl-N-acetyl-5-methoxykynurenamine [cytosol] → formyl-N-acetyl-5-methoxykynurenamine [extracellular]. Formyl-N-Acetyl-5-Methoxykynurenamine Diffusion, Cytosol, no gene assigned.
- formyl-N-acetyl-5-methoxykynurenamine [extracellular] → formyl-N-acetyl-5-methoxykynurenamine [cytosol]. Formyl-N-Acetyl-5-Methoxykynurenamine Diffusion, Cytosol (reversible), no gene assigned.
- peroxynitrite [cytosol] → peroxynitrite [extracellular]. Peroxynitrite Diffusion, Cytosol, no gene assigned.
- peroxynitrite [extracellular] → peroxynitrite [cytosol]. Peroxynitrite Diffusion, Cytosol (reversible), no gene assigned.
- homocysteine-thiolactone [cytosol] → homocysteine-thiolactone [extracellular]. Transport of HomocysteineThiolactone, no gene assigned.
- homocysteine-thiolactone [extracellular] → homocysteine-thiolactone [cytosol]. Transport of HomocysteineThiolactone  (reversible), no gene assigned.
- picolinic acid [cytosol] → picolinic acid [extracellular]. Assumed Passive Diffusion into Extracellular Space, no gene assigned.
- picolinic acid [extracellular] → picolinic acid [cytosol]. Assumed Passive Diffusion into Extracellular Space (reversible), no gene assigned.
- uroporphyrin I [cytosol] → uroporphyrin I [extracellular]. Assumed Passive Diffusion into Extracellular Space, no gene assigned.
- uroporphyrin I [extracellular] → uroporphyrin I [cytosol]. Assumed Passive Diffusion into Extracellular Space (reversible), no gene assigned.
- porphobilinogen [cytosol] → porphobilinogen [extracellular]. Assumed Passive Diffusion into Extracellular Space, no gene assigned.
- porphobilinogen [extracellular] → porphobilinogen [cytosol]. Assumed Passive Diffusion into Extracellular Space (reversible), no gene assigned.
- propane-1,2-diol [cytosol] → propane-1,2-diol [extracellular]. Assumed Passive Diffusion into Extracellular Space, no gene assigned.
- propane-1,2-diol [extracellular] → propane-1,2-diol [cytosol]. Assumed Passive Diffusion into Extracellular Space (reversible), no gene assigned.
- S-adenosylmethioninamine [cytosol] → S-adenosylmethioninamine [extracellular]. Assumed Passive Diffusion into Extracellular Space, no gene assigned.
- S-adenosylmethioninamine [extracellular] → S-adenosylmethioninamine [cytosol]. Assumed Passive Diffusion into Extracellular Space (reversible), no gene assigned.
- L-xylulose [cytosol] → L-xylulose [extracellular]. Assumed Passive Diffusion into Extracellular Space, no gene assigned.
- L-xylulose [extracellular] → L-xylulose [cytosol]. Assumed Passive Diffusion into Extracellular Space (reversible), no gene assigned.
- D-xylulose [cytosol] → D-xylulose [extracellular]. Assumed Passive Diffusion into Extracellular Space, no gene assigned.
- D-xylulose [extracellular] → D-xylulose [cytosol]. Assumed Passive Diffusion into Extracellular Space (reversible), no gene assigned.
- D-gluconic acid [cytosol] → D-gluconic acid [extracellular]. Assumed Passive Diffusion into Extracellular Space, no gene assigned.
- D-gluconic acid [extracellular] → D-gluconic acid [cytosol]. Assumed Passive Diffusion into Extracellular Space (reversible), no gene assigned.
- malonic-dialdehyde [cytosol] → malonic-dialdehyde [extracellular]. Assumed Passive Diffusion into Extracellular Space, no gene assigned.
- malonic-dialdehyde [extracellular] → malonic-dialdehyde [cytosol]. Assumed Passive Diffusion into Extracellular Space (reversible), no gene assigned.
- Methanethiol [cytosol] → Methanethiol [extracellular]. Assumed Passive Diffusion into Extracellular Space, no gene assigned.
- Methanethiol [extracellular] → Methanethiol [cytosol]. Assumed Passive Diffusion into Extracellular Space (reversible), no gene assigned.
- imidazole-4-acetate [extracellular] → imidazole-4-acetate [cytosol]. Assumed Passive Diffusion into Extracellular Space, no gene assigned.
- imidazole-4-acetate [cytosol] → imidazole-4-acetate [extracellular]. Assumed Passive Diffusion into Extracellular Space (reversible), no gene assigned.
- selenomethionine [extracellular] → selenomethionine [cytosol]. Assumed Passive Diffusion into Extracellular Space, no gene assigned.
- selenomethionine [cytosol] → selenomethionine [extracellular]. Assumed Passive Diffusion into Extracellular Space (reversible), no gene assigned.
- Na+ + selenomethionine → pmet_SELMETHte in the extracellular. Transport in via Sodium Symport into Extracellular Space (arm), encoded by (CLTRN and SLC6A19) or (ACE2 and SLC6A19) or SLC38A1 or SLC38A2 or SLC22A5 or SLC6A14.
- pmet_SELMETHte [extracellular] + 4.0611e-08 prot_Q695T7 [cytosol] + 4.0611e-08 prot_Q9HBJ8 [cytosol] → Na+ [cytosol] + selenomethionine [cytosol]. Transport in via Sodium Symport into Extracellular Space (No1), encoded by CLTRN and SLC6A19.
- 4.0611e-08 prot_Q9BYF1 [cytosol] + pmet_SELMETHte [extracellular] + 4.0611e-08 prot_Q695T7 [cytosol] → Na+ [cytosol] + selenomethionine [cytosol]. Transport in via Sodium Symport into Extracellular Space (No2), encoded by ACE2 and SLC6A19.